# Cytoskeleton organisation > microfilament network > actin polymerisation > actin capping protein heterodimer

Organism: Glycine max
Source: MapMan bin assignment (PLAZA 5.0)

Cytoskeleton organisation > microfilament network > actin polymerisation > actin capping protein heterodimer > component alpha (2):
- LOC100816980 (F-actin-capping protein subunit alpha)
- LOC100808405 (F-actin-capping protein subunit alpha)

Cytoskeleton organisation > microfilament network > actin polymerisation > actin capping protein heterodimer > component beta (7):
- Glyma.06G212500
- Glyma.16G101900
- Glyma.04G140500
- LOC100785640 (probable F-actin-capping protein subunit beta)
- LOC100792284 (probable F-actin-capping protein subunit beta)
- LOC100795987 (probable F-actin-capping protein subunit beta)
- LOC121174364 (probable F-actin-capping protein subunit beta)

Identifier: 20.2.2.7
Parent bin: Cytoskeleton organisation > microfilament network > actin polymerisation
Child terms with annotated genes: Cytoskeleton organisation > microfilament network > actin polymerisation > actin capping protein heterodimer > component alpha (2); Cytoskeleton organisation > microfilament network > actin polymerisation > actin capping protein heterodimer > component beta (7)
